Organism: Arabidopsis thaliana
Source: MapMan bin assignment (MapMan store resource 532)

Subunit alpha (2):
- RGTA1 (RAB geranylgeranyl transferase alpha subunit 1)
- RGTA2 (RAB geranylgeranyl transferase alpha subunit 2)

Subunit beta (2):
RGTB1, RGTB2

Accessory subunit (1):
REP

MapMan bin: Vesicle trafficking > multi-pathway trafficking regulation > vesicle tethering > RAB-GTPase membrane association > RAB-GTPase geranylgeranyltransferase (RGT) complex
Identifier: 22.5.2.4.1
Parent bin: Vesicle trafficking > multi-pathway trafficking regulation > vesicle tethering > RAB-GTPase membrane association
Child terms with annotated genes: Vesicle trafficking > multi-pathway trafficking regulation > vesicle tethering > RAB-GTPase membrane association > RAB-GTPase geranylgeranyltransferase (RGT) complex > subunit alpha (2); Vesicle trafficking > multi-pathway trafficking regulation > vesicle tethering > RAB-GTPase membrane association > RAB-GTPase geranylgeranyltransferase (RGT) complex > subunit beta (2); Vesicle trafficking > multi-pathway trafficking regulation > vesicle tethering > RAB-GTPase membrane association > RAB-GTPase geranylgeranyltransferase (RGT) complex > accessory subunit (1)
